5-phospho-alpha-D-ribose 1-diphosphate biosynthesis in Roseospira visakhapatnamensis

Class: Metabolic intermediate biosynthesis. Proteins placed by automatic annotation (unreviewed entries).

Sub-pathway: 5-phospho-alpha-D-ribose 1-diphosphate from D-ribose 5-phosphate (route I)
Step 1 of 1: ribose-phosphate diphosphokinase (EC 2.7.6.1). Genes: prs (GGD89_000228, A0A7W6R9Z4)
  D-ribose 5-phosphate + ATP = 5-phospho-alpha-D-ribose 1-diphosphate + AMP + H(+) [RHEA:15609]
